N-Glycan antennae elongation

Organism: Danio rerio
Source: Reactome R-DRE-975577

Inferred computationally, by protein orthology, from the curated human pathway; names of forms and residue numbers follow that pathway's proteins.

Part of: N-glycan antennae elongation in the medial/trans-Golgi

References, PMID: 16807922, 20816477

Steps (the source gives no order):

Step 1. ST6GAL1 transfers Neu5Ac to terminal Gal of N-glycans
Equation: Neu5Ac + NGP → Glycoprotein-Neu5Ac
Compartment: Golgi lumen
Catalysed by: st6gal1 [Golgi membrane], beta-galactoside alpha-2,6-sialyltransferase activity (EC 2.4.3.1)
Where:
  Neu5Ac = N-acetylneuraminic acid
  NGP = N-glycan
References, PMID: 11530204, 11425186, 12765789, 10766765, 12603328, 12097641, 9054414, 11421344

Step 2. Addition of GlcNAc to position 4 by N-acetylglucosaminyltransferase (GnT)-IV
Equation: NGP + UDP-GlcNAc → Glycoprotein with GlcNAc in position 4
Compartment: Golgi lumen
Catalysed by: MGAT4B [Golgi membrane], alpha-1,3-mannosylglycoprotein 4-beta-N-acetylglucosaminyltransferase activity (EC 2.4.1.145)
Where:
  UDP-GlcNAc = UDP-N-acetyl-alpha-D-glucosamine(2-)
References, PMID: 17488527, 17006639, 16434023, 10570912

Step 3. Addition of galactose by beta 4-galactosyltransferases
Equation: NGP + UDP-Gal → Glycoprotein with galactose
Compartment: Golgi lumen
Catalysed by: B4GALT1-6 homodimers [Golgi membrane], beta-N-acetylglucosaminylglycopeptide beta-1,4-galactosyltransferase activity (EC 2.4.1.38)
Where:
  UDP-Gal = UDP-alpha-D-galactose(2-)
  B4GALT1-6 homodimers = any of B4GALT1 homodimer, B4GALT2 homodimer, B4GALT4 homodimer, B4GALT5:Mn2+, B4GALT6:Mn2+
  B4GALT1 homodimer = complex of 2 B4GALT1:Mn2+
  B4GALT1:Mn2+ = complex of Mn2+, b4galt1l
  B4GALT2 homodimer = complex of 2 b4galt2
  B4GALT4 homodimer = complex of 2 B4GALT4
  B4GALT5:Mn2+ = complex of Mn2+, b4galt5
  B4GALT6:Mn2+ = complex of Mn2+, b4galt6
References, PMID: 9597550, 17021253, 11588157, 11901181, 15939404, 1714903

Step 4. ST8SIA2,3,6 transfer Neu5Ac to terminal Gal of N-glycans
Equation: Neu5Ac + NGP → Glycoprotein-Neu5Ac
Compartment: Golgi lumen
Catalysed by: ST8SIA2,3,6 [Golgi membrane], alpha-N-acetylneuraminate alpha-2,8-sialyltransferase activity (EC 2.4.3.8)
Where:
  ST8SIA2,3,6 = any of st8sia2, st8sia7.1, st8sia3
References, PMID: 11530204, 11425186, 12765789, 10766765, 12603328, 12097641, 9054414, 11421344

Step 5. ST3GAL4 transfers Neu5Ac to terminal Gal of N-glycans
Equation: Neu5Ac + NGP → Glycoprotein-Neu5Ac
Compartment: Golgi lumen
Catalysed by: st3gal4 [Golgi membrane], beta-galactoside (CMP) alpha-2,3-sialyltransferase activity (EC 2.4.3.4)
References, PMID: 11530204, 11425186, 12765789, 10766765, 12603328, 12097641, 9054414, 11421344

Step 6. Addition of GlcNAc to position 5 by MGAT5
Equation: NGP + UDP-GlcNAc → Glycoprotein with GlcNAc in position 5
Compartment: Golgi lumen
Catalysed by: MGAT5 [Golgi membrane], alpha-1,6-mannosylglycoprotein 6-beta-N-acetylglucosaminyltransferase activity (EC 2.4.1.155)
References, PMID: 10700233, 19403558, 16924681, 10395745, 20117844, 18931531

Genes (12): b4galt1l, b4galt2, b4galt4, b4galt5, b4galt6, mgat4b, mgat5, st3gal4, st6gal1, st8sia2, st8sia3, st8sia7.1